A KEGG organism pathway
Organism: Glutamicibacter nicotianae (Prokaryotes > Bacteria > Actinomycetota > Glutamicibacter)
The steps and any description are KEGG's general ones. This genome's genes are matched to them by orthology.

[Reactions]
  D-Glucose 1-phosphate <=> D-Glucose 6-phosphate (R08639, EC 5.4.2.2). Catalysed by phosphoglucomutase: pgm (QQS42_00280).
  D-Glucose 6-phosphate <=> 1D-myo-Inositol 3-phosphate (R07324, EC 5.5.1.4). Catalysed by myo-inositol-1-phosphate synthase: QQS42_17280.
  1D-myo-Inositol 3-phosphate => myo-Inositol. 1D-myo-Inositol 3-phosphate + H2O <=> myo-Inositol + Orthophosphate (R01187, EC 3.1.3.25). Catalysed by myo-inositol-1(or 4)-monophosphatase: QQS42_03170, QQS42_04495.

The pathway described above: Streptomycin biosynthesis - Glutamicibacter nicotianae
KEGG pathway gnc00521
Class: Metabolism > Biosynthesis of other secondary metabolites
